L-phenylalanine biosynthesis in Pseudomonas anguilliseptica

Class: Amino-acid biosynthesis. Proteins placed by automatic annotation (unreviewed entries).

Sub-pathway: phenylpyruvate from prephenate
Step 1 of 1: prephenate dehydratase (EC 4.2.1.51); chorismate mutase (EC 5.4.99.5). Genes: SAMN05421553_4809 (A0A1H5IVV7)
  prephenate + H(+) = 3-phenylpyruvate + CO2 + H2O [RHEA:21648]
  chorismate = prephenate [RHEA:13897]
